Isopentenyl diphosphate biosynthesis via DXP pathway in Streptomyces palmae

Class: Isoprenoid biosynthesis. Proteins placed by automatic annotation (unreviewed entries).

Sub-pathway: isopentenyl diphosphate from 1-deoxy-D-xylulose 5-phosphate
Step 1 of 6: 1-deoxy-D-xylulose-5-phosphate reductoisomerase (EC 1.1.1.267). Genes: dxr (E4099_20905, A0A4Z0GYN4)
  2-C-methyl-D-erythritol 4-phosphate + NADP(+) = 1-deoxy-D-xylulose 5-phosphate + NADPH + H(+) [RHEA:13717]
Step 2 of 6: 2-C-methyl-D-erythritol 4-phosphate cytidylyltransferase (EC 2.7.7.60). Genes: ispD (E4099_00560, A0A4Z0HJN7)
  2-C-methyl-D-erythritol 4-phosphate + CTP + H(+) = 4-CDP-2-C-methyl-D-erythritol + diphosphate [RHEA:13429]
Step 3 of 6: 4-(cytidine 5'-diphospho)-2-C-methyl-D-erythritol kinase (EC 2.7.1.148). Genes: ispE (E4099_15445, A0A4Z0H6K9)
  4-CDP-2-C-methyl-D-erythritol + ATP = 4-CDP-2-C-methyl-D-erythritol 2-phosphate + ADP + H(+) [RHEA:18437]
Step 4 of 6: 2-C-methyl-D-erythritol 2,4-cyclodiphosphate synthase (EC 4.6.1.12). Genes: ispF (E4099_00555, A0A4Z0HK69)
  4-CDP-2-C-methyl-D-erythritol 2-phosphate = 2-C-methyl-D-erythritol 2,4-cyclic diphosphate + CMP [RHEA:23864]
Step 5 of 6: (E)-4-hydroxy-3-methylbut-2-enyl-diphosphate synthase (flavodoxin) (EC 1.17.7.3). Genes: ispG (E4099_00880, A0A4Z0HK13)
  (2E)-4-hydroxy-3-methylbut-2-enyl diphosphate + oxidized [flavodoxin] + H2O + 2 H(+) = 2-C-methyl-D-erythritol 2,4-cyclic diphosphate + reduced [flavodoxin] [RHEA:43604]
Step 6 of 6: 4-hydroxy-3-methylbut-2-enyl diphosphate reductase (EC 1.17.7.4). Genes: ispH (E4099_23965, A0A4Z0GL50)
  isopentenyl diphosphate + 2 oxidized [2Fe-2S]-[ferredoxin] + H2O = (2E)-4-hydroxy-3-methylbut-2-enyl diphosphate + 2 reduced [2Fe-2S]-[ferredoxin] + 2 H(+) [RHEA:24488]
  dimethylallyl diphosphate + 2 oxidized [2Fe-2S]-[ferredoxin] + H2O = (2E)-4-hydroxy-3-methylbut-2-enyl diphosphate + 2 reduced [2Fe-2S]-[ferredoxin] + 2 H(+) [RHEA:24825]
Step 6 of 6: 4-hydroxy-3-methylbut-2-enyl diphosphate reductase (EC 1.17.7.4). Genes: ispH (E4099_25775, A0A4Z0GI24)
  dimethylallyl diphosphate + 2 oxidized [2Fe-2S]-[ferredoxin] + H2O = (2E)-4-hydroxy-3-methylbut-2-enyl diphosphate + 2 reduced [2Fe-2S]-[ferredoxin] + 2 H(+) [RHEA:24825]
  isopentenyl diphosphate + 2 oxidized [2Fe-2S]-[ferredoxin] + H2O = (2E)-4-hydroxy-3-methylbut-2-enyl diphosphate + 2 reduced [2Fe-2S]-[ferredoxin] + 2 H(+) [RHEA:24488]
